Pyrimidine metabolism in unclassified Clostridiales 6 (metagenomic species pangenome msp_0492)
Subsystem of Gut microbiome atlas model msp_0492, a genome-scale metabolic model of unclassified Clostridiales 6 (metagenomic species pangenome msp_0492). It holds 49 reactions.
The model file names no subsystems; reactions are grouped by the subsystem or pathway that their identifiers have in BiGG, VMH, KEGG or MetaCyc, so a group may be only a fragment of its pathway.

reaction | equation | compartment | EC | gene rule | PMID
rxn00363: Cytidine-5'-monophosphate phosphohydrolase | H2O + CMP -> Phosphate + H+ + Cytidine | cytosol | 3.1.3.5, 3.1.3.5 | - | -
rxn00365: ATP:cytidine 5'-phosphotransferase | ATP + Cytidine -> ADP + CMP | cytosol | 2.7.1.48 | - | -
rxn00368: UTP:cytidine 5'-phosphotransferase | UTP + Cytidine -> UDP + CMP | cytosol | 2.7.1.48 | - | -
rxn00369: GTP:cytidine 5'-phosphotransferase | GTP + Cytidine -> GDP + CMP | cytosol | 2.7.1.48 | - | -
rxn00707: ITP:cytidine 5'-phosphotransferase | ITP + Cytidine -> CMP + IDP | cytosol | 2.7.1.48 | - | -
rxn01368: Cytidine aminohydrolase | H2O + H+ + Cytidine -> NH3 + Uridine | cytosol | 3.5.4.5 | - | -
rxn00709: ATP:uridine 5'-phosphotransferase | ATP + Uridine -> ADP + UMP | cytosol | 2.7.1.48 | - | -
rxn00119: ATP:nucleoside-phosphate phosphotransferase | ATP + UMP <-> ADP + UDP | cytosol | 2.7.4.4, 2.7.4.14, 2.7.4.22, 2.7.4.- | - | -
rxn00708: Uridine 5'-monophosphate phosphohydrolase | H2O + UMP -> Phosphate + H+ + Uridine | cytosol | 3.1.3.5, 3.1.3.5 | - | -
rxn00712: UTP:uridine 5'-phosphotransferase | UTP + Uridine -> UDP + UMP | cytosol | 2.7.1.48 | - | -
rxn00710: Orotidine-5'-phosphate carboxy-lyase | H+ + Orotidylic acid <-> CO2 + UMP | cytosol | 4.1.1.23 | - | -
rxn00713: GTP:uridine 5'-phosphotransferase | GTP + Uridine -> GDP + UMP | cytosol | 2.7.1.48 | - | -
rxn00715: ITP:uridine 5'-phosphotransferase | ITP + Uridine -> IDP + UMP | cytosol | 2.7.1.48 | - | -
rxn01366: Uridine:orthophosphate ribosyltransferase | Phosphate + H+ + Uridine <-> Uracil + Ribose 1-phosphate | cytosol | 2.4.2.2, 2.4.2.3 | - | -
rxn00711: UMP:pyrophosphate phosphoribosyltransferase | Uracil + PRPP -> PPi + UMP | cytosol | 2.4.2.9 | - | -
rxn01799: deoxyuridine:orthophosphate 2-deoxy-D-ribosyltransferase | Phosphate + H+ + Deoxyuridine <-> Uracil + deoxyribose-1-phosphate | cytosol | 2.4.2.1, 2.4.2.4, 2.4.2.23, 2.4.2.2 | - | -
rxn01146: Thymidine:orthophosphate deoxyribosyltransferase | Phosphate + H+ + Thymidine <-> Thymine + deoxyribose-1-phosphate | cytosol | 2.4.2.4 | - | -
rxn01648: Cytidine:orthophosphate alpha-D-ribosyltransferase | Phosphate + H+ + Cytidine <-> Cytosine + Ribose 1-phosphate | cytosol | 2.4.2.2 | - | -
rxn00717: Cytosine aminohydrolase | H2O + H+ + Cytosine -> NH3 + Uracil | cytosol | 3.5.4.1 | - | -
rxn01370: dGTP:uridine 5'-phosphotransferase | dGTP + Uridine -> UMP + dGDP | cytosol | 2.7.1.48 | - | -
rxn01679: dUTP:uridine 5'-phosphotransferase | Uridine + dUTP -> UMP + dUDP | cytosol | 2.7.1.48 | - | -
rxn01517: ATP:dTMP phosphotransferase | ATP + dUMP <-> ADP + dUDP | cytosol | 2.7.4.4, 2.7.4.9 | - | -
rxn01510: dGTP:cytidine 5'-phosphotransferase | dGTP + Cytidine -> CMP + dGDP | cytosol | 2.7.1.48 | - | -
rxn01706: dUTP:cytidine 5'-phosphotransferase | dUTP + Cytidine -> CMP + dUDP | cytosol | 2.7.1.48 | - | -
rxn00364: ATP:CMP phosphotransferase | ATP + CMP <-> ADP + CDP | cytosol | 2.7.4.14 | - | -
rxn00414: Carbon-dioxide:L-glutamine amido-ligase (ADP-forming, | H2O + 2 ATP + L-Glutamine + H2CO3 -> 2 ADP + Phosphate + L-Glutamate + H+ + Carbamoylphosphate | cytosol | 6.3.5.5 | - | -
rxn01018: Carbamoyl-phosphate:L-aspartate carbamoyltransferase | L-Aspartate + Carbamoylphosphate -> Phosphate + 2 H+ + N-Carbamoyl-L-aspartate | cytosol | 2.1.3.2 | - | -
rxn01465: (S)-Dihydroorotate amidohydrolase | H2O + S-Dihydroorotate <-> H+ + N-Carbamoyl-L-aspartate | cytosol | 3.5.2.3 | - | -
rxn00714: P1,P4-Bis(5'-nucleosyl)-tetraphosphate nucleotidohydrolase | H2O + UppppU -> UTP + UMP | cytosol | 3.6.1.17 | - | -
rxn00410: UTP:ammonia ligase(ADP-forming) | ATP + NH3 + UTP <-> ADP + Phosphate + CTP + 2 H+ | cytosol | 6.3.4.2 | - | -
rxn00412: UTP:ammonia ligase(ADP-forming) | H2O + ATP + L-Glutamine + UTP -> ADP + Phosphate + L-Glutamate + CTP + 2 H+ | cytosol | 6.3.4.2 | - | -
rxn05236: Ribonucleotide reductase: UTP | UTP + trdrd -> H2O + dUTP + trdox | cytosol | 1.17.4.2 | - | -
rxn01519: dUTP nucleotidohydrolase | H2O + dUTP -> PPi + dUMP | cytosol | 3.6.1.19, 3.6.1.23 | - | -
rxn01521: 5'-nucleotidase (dUMP) | H2O + dUMP -> Phosphate + H+ + Deoxyuridine | cytosol | 3.1.3.5, 3.1.3.5 | - | -
rxn01518: ATP:deoxyuridine 5'-phosphotransferase | ATP + Deoxyuridine -> ADP + dUMP | cytosol | 2.7.1.21 | - | -
rxn01025: 5-Methylcytosine aminohydrolase | H2O + H+ + 5-Methylcytosine -> NH3 + Thymine | cytosol | 3.5.4.1 | - | -
rxn01361: (S)-Dihydroorotate:(acceptor) oxidoreductase | NADH + H+ + Orotate -> NAD + S-Dihydroorotate | cytosol | 1.3.1.14, 1.3.99.11, 1.3.3.2 | - | -
rxn01362: Orotidine-5'-phosphate:pyrophosphate phosphoribosyltransferase | PRPP + Orotate -> PPi + Orotidylic acid | cytosol | 2.4.2.10 | - | -
rxn01513: ATP:dTMP phosphotransferase | ATP + dTMP <-> ADP + dTDP | cytosol | 2.7.4.12, 2.7.4.9 | - | -
rxn01626: 5,6-Dihydrouracil amidohydrolase | H2O + Hydrouracil -> H+ + 3-Ureidopropanoate | cytosol | 3.5.2.2 | - | -
rxn00654: N-Carbamoyl-beta-alanine amidohydrolase | H2O + 2 H+ + 3-Ureidopropanoate -> CO2 + NH3 + beta-Alanine | cytosol | 3.5.1.6 | - | -
rxn01800: Deoxycytidine aminohydrolase | H2O + H+ + Deoxycytidine -> NH3 + Deoxyuridine | cytosol | 3.5.4.14, 3.5.4.5 | - | -
rxn02190: 5,6-Dihydrothymine amidohydrolase | H2O + Dihydrothymine -> H+ + 3-Ureidoisobutyrate | cytosol | 3.5.2.2 | - | -
rxn03188: 3-Ureidoisobutyrate amidohydrolase | H2O + 2 H+ + 3-Ureidoisobutyrate -> CO2 + NH3 + 3-Aminoisobutanoate | cytosol | 3.5.1.6 | - | -
rxn02522: 2',3'-Cyclic UMP 3'-nucleotidohydrolase | H2O + 2',3'-Cyclic UMP -> 3'-UMP | cytosol | 3.1.4.16 | - | -
rxn01367: Uridine 3'-monophosphate phosphohydrolase | H2O + 3'-UMP -> Phosphate + H+ + Uridine | cytosol | 3.1.3.6 | - | -
rxn02762: 2',3'-Cyclic CMP 3'-nucleotidohydrolase | H2O + 2',3'-Cyclic CMP -> 3'-CMP | cytosol | 3.1.4.16 | - | -
rxn01704: Cytidine 3'-phosphate phosphohydrolase | H2O + 3'-CMP -> Phosphate + H+ + Cytidine | cytosol | 3.1.3.6 | - | -
rxn05289: TRDR | NADP + trdrd -> NADPH + H+ + trdox | cytosol | 1.6.4.5, 1.8.1.9 | - | -